Organism: Ligilactobacillus equi DPC 6820. Proteins placed by automatic annotation (unreviewed entries).

Sub-pathway: L-isoleucine from 2-oxobutanoate
Step 4 of 4: branched-chain-amino-acid transaminase (EC 2.6.1.42). Genes: LEQ_0676 (V7HXP7)
  L-leucine + 2-oxoglutarate = 4-methyl-2-oxopentanoate + L-glutamate [RHEA:18321]
  L-valine + 2-oxoglutarate = 3-methyl-2-oxobutanoate + L-glutamate [RHEA:24813]
  L-isoleucine + 2-oxoglutarate = (S)-3-methyl-2-oxopentanoate + L-glutamate [RHEA:24801]

Pathway: L-isoleucine biosynthesis (amino-acid biosynthesis) in Ligilactobacillus equi DPC 6820.
